Lipoprotein biosynthesis (N-acyl transfer) in Falsochrobactrum shanghaiense

Class: Protein modification. Proteins placed by automatic annotation (unreviewed entries).

Member: apolipoprotein N-acyltransferase (EC 2.3.1.269). Genes: lnt (DKP76_02645, A0A316JJL0)
  N-terminal S-1,2-diacyl-sn-glyceryl-L-cysteinyl-[lipoprotein] + a glycerophospholipid = N-acyl-S-1,2-diacyl-sn-glyceryl-L-cysteinyl-[lipoprotein] + a 2-acyl-sn-glycero-3-phospholipid + H(+) [RHEA:48228]
